Organism: Arabis alpina. Proteins placed by automatic annotation (unreviewed entries).

Member: deoxyhypusine monooxygenase (EC 1.14.99.29). Genes: AALP_Aa5g226600 (A0A087GYU0)
  [eIF5A protein]-deoxyhypusine + AH2 + O2 = [eIF5A protein]-hypusine + A + H2O [RHEA:14101]

Pathway: eIF5A hypusination (protein modification) in Arabis alpina.
